L-tryptophan biosynthesis in Aspergillus oryzae RIB40

Class: Amino-acid biosynthesis. Proteins placed by automatic annotation (unreviewed entries).

Sub-pathway: L-tryptophan from chorismate
Step 4 of 5: indole-3-glycerol-phosphate synthase (EC 4.1.1.48); phosphoribosylanthranilate isomerase (EC 5.3.1.24); anthranilate synthase (EC 4.1.3.27). Genes: AO090012000581 (Q2UCI0)
  1-(2-carboxyphenylamino)-1-deoxy-D-ribulose 5-phosphate + H(+) = (1S,2R)-1-C-(indol-3-yl)glycerol 3-phosphate + CO2 + H2O [RHEA:23476]
  N-(5-phospho-beta-D-ribosyl)anthranilate = 1-(2-carboxyphenylamino)-1-deoxy-D-ribulose 5-phosphate [RHEA:21540]
  chorismate + L-glutamine = anthranilate + pyruvate + L-glutamate + H(+) [RHEA:21732]
Step 5 of 5: tryptophan synthase (EC 4.2.1.20). Genes: AO090010000231 (Q2TX96), AO090026000284 (Q2UFA5), AO090023000874 (Q2UGE4), AO090005001315 (Q2UQB8)
  (1S,2R)-1-C-(indol-3-yl)glycerol 3-phosphate + L-serine = D-glyceraldehyde 3-phosphate + L-tryptophan + H2O [RHEA:10532]

Not placed at a step:
Other members. Genes: AO090003000371 (Q2ULK9)
